Organism: Davidia involucrata
Source: MapMan bin assignment (PLAZA 5.0)

Genes assigned to this bin (2):
- Dinv10081
- Dinv33107

MapMan bin: Cell cycle organisation > DNA replication > initiation > replicated DNA checkpoint protein (TopBP1)
Identifier: 13.2.2.4
Parent bin: Cell cycle organisation > DNA replication > initiation
